Adenosylcobalamin biosynthesis in Erwinia psidii

Class: Cofactor biosynthesis. Proteins placed by automatic annotation (unreviewed entries).

Sub-pathway: precorrin-2 from uroporphyrinogen III
Step 1 of 1: uroporphyrinogen-III C-methyltransferase (EC 2.1.1.107); precorrin-2 dehydrogenase (EC 1.3.1.76); sirohydrochlorin ferrochelatase (EC 4.99.1.4). Genes: cobA (EB241_02355, A0A3N6UW35)
  uroporphyrinogen III + 2 S-adenosyl-L-methionine = precorrin-2 + 2 S-adenosyl-L-homocysteine + H(+) [RHEA:32459]
  precorrin-2 + NAD(+) = sirohydrochlorin + NADH + 2 H(+) [RHEA:15613]
  siroheme + 2 H(+) = sirohydrochlorin + Fe(2+) [RHEA:24360]
